Sulfur metabolism in Nasonia vitripennis

Class: Energy metabolism. Proteins placed by automatic annotation (unreviewed entries).

Other members. Genes: 100116078 (A0A7M7H9E3), LOC100123641 (A0A7M7LKL6)
